Organism: Oryza alta
Source: MapMan bin assignment (PLAZA 5.0)

Genes assigned to this bin (2):
- GWHGAZTO022088
- GWHGAZTO000461

MapMan bin: Cytoskeleton organisation > microfilament network > actin polymerisation > SCAR/WAVE ARP2/3-activating complex > component PIROGI
Identifier: 20.2.2.2.1
Parent bin: Cytoskeleton organisation > microfilament network > actin polymerisation > SCAR/WAVE ARP2/3-activating complex
